One subsystem of Path2Models BMID000000141261, a genome-scale metabolic model of Drosophila grimshawi: 6 reactions and 4 genes.
The model assigns no subsystems; reactions are grouped by the KEGG pathway of their KEGG reaction, so a group may be only a fragment of its pathway. Arrows are two-way because the pipeline did not curate directions.

1. L-2-aminoadipate-6-semialdehyde:NAD(P)+ 6-oxidoreductase, EC 1.2.1.31
   H(+) + L-2-aminoadipate + ATP <-> diphosphate(3-) + L-Aminoadipate_adenylate  (intracellular)
   Genes: Aldh7A1 [Dgri_GH14418]

2. L-2-Aminoadipate-6-semialdehyde:NAD(P)+ 6-oxidoreductase, EC 1.2.1.31
   L-Aminoadipate_adenylate + Holo-Lys2 <-> H(+) + AMP + alpha-Aminoadipoyl-S-acyl enzyme  (intracellular)
   Genes: Aldh7A1 [Dgri_GH14418]

3. L-2-Aminoadipate-6-semialdehyde:NAD(P)+ 6-oxidoreductase, EC 1.2.1.31
   H(+) + alpha-Aminoadipoyl-S-acyl enzyme + NADPH <-> allysine zwitterion + NADP(+) + Holo-Lys2  (intracellular)
   Genes: Aldh7A1 [Dgri_GH14418]

4. N6-(L-1,3-Dicarboxypropyl)-L-lysine:NADP+ oxidoreductase, EC 1.5.1.10, 1.5.1.9
   H2O + L-saccharopine + NADP(+) <-> H(+) + allysine zwitterion + NADPH + L-glutamate  (intracellular)
   Genes: LKRSDH [Dgri_GH11382]

5. 2-Hydroxybutane-1,2,4-tricarboxylate hydro-lyase, EC 4.2.1.114, 4.2.1.36, 4.2.1.79
   H2O + but-1-ene-1,2,4-tricarboxylate <-> (2R)-homocitrate  (intracellular)
   Genes: mAcon1 [Dgri_GH11260] or Irp-1B [Dgri_GH19110]

6. N6-(L-1,3-Dicarboxypropyl)-L-lysine:NAD+ oxidoreductase (L-lysine-forming), EC 1.5.1.7
   H2O + L-saccharopine + NAD(+) <-> H(+) + NADH(2-) + 2-oxoglutarate + L-lysinium(1+)  (intracellular)
   Genes: LKRSDH [Dgri_GH11382]

Subsystem: Lysine biosynthesis